Menaquinone biosynthesis in Otolemur garnettii

Class: Quinol/quinone metabolism. Proteins placed by automatic annotation (unreviewed entries).

Member: 4-hydroxybenzoate polyprenyltransferase (EC 2.5.1.39). Genes: UBIAD1 (H0XUJ6)
  menadiol + (2E,6E,10E)-geranylgeranyl diphosphate = menaquinol-4 + diphosphate [RHEA:74083]
  all-trans-decaprenyl diphosphate + 4-hydroxybenzoate = 4-hydroxy-3-(all-trans-decaprenyl)benzoate + diphosphate [RHEA:44564]
